Carnitine biosynthesis in Heliocybe sulcata

Class: Amine and polyamine biosynthesis. Proteins placed by automatic annotation (unreviewed entries).

Member: trimethyllysine dioxygenase (EC 1.14.11.8). Genes: OE88DRAFT_1713341 (A0A5C3MZA5)
  N(6),N(6),N(6)-trimethyl-L-lysine + 2-oxoglutarate + O2 = (3S)-3-hydroxy-N(6),N(6),N(6)-trimethyl-L-lysine + succinate + CO2 [RHEA:14181]
